One subsystem of Prubens (Penicillium-GEMs), a genome-scale metabolic model of Penicillium rubens: 8 reactions and 8 genes.
The model file names no subsystems; reactions are grouped by the subsystem or pathway that their identifiers have in BiGG, VMH, KEGG or MetaCyc, so a group may be only a fragment of its pathway.

1. no name ENZRXN-7746
   oxygen + L-tryptophan -> N-formylkynurenine  (CCO-CYTOSOL)
   Genes: PCH_Pc22g11860

2. no name ENZRXN-7322
   H2O + N-formylkynurenine -> L-kynurenine + H+ + formate  (CCO-CYTOSOL)
   Genes: N7525_008913

3. no name ENZRXN-8326
   L-kynurenine + oxygen + H+ + NADPH -> 3-hydroxy-L-kynurenine + H2O + NADP+  (CCO-CYTOSOL)
   Genes: PCH_Pc18g05760

4. no name ENZRXN66-4424
   H2O + 3-hydroxy-L-kynurenine -> 3-hydroxyanthranilate + L-alanine + H+  (CCO-CYTOSOL)
   Genes: PCH_Pc22g20580

5. no name ENZRXN-17814
   3-hydroxyanthranilate + oxygen -> aminocarboxymuconate semialdehyde + H+  (CCO-CYTOSOL)
   Genes: N7525_009330

6. no name ENZRXN-13358
   2 H+ + quinolinate + 5-phospho-alpha-D-ribose 1-diphosphate -> CO2 + diphosphate + beta-nicotinate D-ribonucleotide  (CCO-CYTOSOL)
   Genes: N7525_009269

7. no name ENZRXN3O-841
   beta-nicotinate D-ribonucleotide + H+ + ATP -> nicotinate adenine dinucleotide + diphosphate  (CCO-CYTOSOL)
   Genes: N7525_001697

8. no name ENZRXN3O-846
   L-glutamine + nicotinate adenine dinucleotide + ATP + H2O -> NAD+ + diphosphate + L-glutamate + H+ + AMP  (CCO-CYTOSOL)
   Genes: N7525_008137

Subsystem: NAD de novo biosynthesis II (from tryptophan)